# Nutrient uptake > nitrogen assimilation > nitrate uptake system > nitrate transporter (NRT2)

Organism: Medicago truncatula
Source: MapMan bin assignment (PLAZA 5.0)

Genes assigned to this bin (3):
- Medtr8g069775
- Medtr4g057865
- Medtr4g057890

Identifier: 25.1.2.5
Parent bin: Nutrient uptake > nitrogen assimilation > nitrate uptake system
